Organism: Oryza alta
Source: MapMan bin assignment (PLAZA 5.0)

Genes assigned to this bin (2):
- GWHGAZTO002382
- GWHGAZTO054788

MapMan bin: RNA processing > pre-mRNA splicing > spliceosome-associated non-snRNP factor activities > SMU splicing factor complex > component SMU1
Identifier: 16.2.6.10.1
Parent bin: RNA processing > pre-mRNA splicing > spliceosome-associated non-snRNP factor activities > SMU splicing factor complex
